MLNR
Organism: Callithrix jacchus

Ligands in cell-cell communication lists:
ENSCJAG00000012209: listed by ConnectomeDB2025; inferred from the human pair; PMID 10381885, 11259768, 11461914, 11781320, 12054506, 15677347, 16531413